AMP biosynthesis via salvage pathway in Clostridium cadaveris

Class: Purine metabolism. Proteins placed by automatic annotation (unreviewed entries).

Sub-pathway: AMP from ADP
Step 1 of 1: adenylate kinase (EC 2.7.4.3). Genes: adk (SAMN04487885_10824, A0A1I2L0A9)
  AMP + ATP = 2 ADP [RHEA:12973]

Sub-pathway: AMP from adenine
Step 1 of 1: adenine phosphoribosyltransferase (EC 2.4.2.7). Genes: apt (SAMN04487885_11632, A0A1I2MPI6)
  AMP + diphosphate = 5-phospho-alpha-D-ribose 1-diphosphate + adenine [RHEA:16609]
